Pathway: Glycerophospholipid metabolism - Streptomyces akebiae
KEGG pathway sakb00564
Organism: Streptomyces akebiae (Prokaryotes > Bacteria > Actinomycetota > Streptomyces)
Genes are placed on KEGG's reference pathway by orthology. The organism may not use every step.
Class: Metabolism > Lipid metabolism

## Reactions
Phosphatidylcholine => Choline phosphate + 1,2-Diacyl-sn-glycerol. Phosphatidylcholine + H2O <=> 1,2-Diacyl-sn-glycerol + Choline phosphate (R01312, EC 3.1.4.3). Catalysed by phospholipase C: K1J60_05660.
sn-Glycerol 3-phosphate <=> Glycerone phosphate. sn-Glycerol 3-phosphate + NAD+ <=> Glycerone phosphate + NADH + H+ (R00842, EC 1.1.1.94). Catalysed by glycerol-3-phosphate dehydrogenase (NAD(P)+): K1J60_12915.
1-Acyl-sn-glycerol 3-phosphate => Phosphatidate. Phosphatidate + CoA <=> 1-Acyl-sn-glycerol 3-phosphate + Acyl-CoA (R02241, EC 2.3.1.51). Catalysed by 1-acyl-sn-glycerol-3-phosphate acyltransferase: K1J60_33055, K1J60_35385, K1J60_36545, K1J60_38275.
sn-Glycerol 3-phosphate <=> Glycerone phosphate. sn-Glycerol 3-phosphate + NADP+ <=> Glycerone phosphate + NADPH + H+ (R00844, EC 1.1.1.94). Catalysed by glycerol-3-phosphate dehydrogenase (NAD(P)+): K1J60_12915.
sn-Glycerol 3-phosphate <=> Glycerone phosphate. sn-Glycerol 3-phosphate + FAD <=> Glycerone phosphate + FADH2 (R00848, EC 1.1.5.3). Catalysed by glycerol-3-phosphate dehydrogenase: K1J60_16870, K1J60_35990.
Phosphatidylethanolamine => Ethanolamine phosphate + 1,2-Diacyl-sn-glycerol. Phosphatidylethanolamine + H2O <=> 1,2-Diacyl-sn-glycerol + Ethanolamine phosphate (R02052, EC 3.1.4.3). Catalysed by phospholipase C: K1J60_05660.
Phosphatidylglycerol => 1,2-Diacyl-sn-glycerol + 1,2-Diacyl-sn-glycerol. Phosphatidylglycerol + H2O <=> 1,2-Diacyl-sn-glycerol + sn-Glycerol 3-phosphate (R02027, EC 3.1.4.3). Catalysed by phospholipase C: K1J60_05660.

## Modules complete in this genome
Phosphatidylethanolamine (PE) biosynthesis, PA => PS => PE (M00093)
